NAD(+) biosynthesis in Pseudolabrys taiwanensis

Class: Cofactor biosynthesis. Proteins placed by automatic annotation (unreviewed entries).

Sub-pathway: iminoaspartate from L-aspartate (dehydrogenase route)
Step 1 of 1: aspartate dehydrogenase (EC 1.4.1.21). Genes: nadX (DW352_15680, A0A345ZY39)
  L-aspartate + NAD(+) + H2O = oxaloacetate + NH4(+) + NADH + H(+) [RHEA:11788]
  L-aspartate + NADP(+) + H2O = oxaloacetate + NH4(+) + NADPH + H(+) [RHEA:11784]

Sub-pathway: nicotinate D-ribonucleotide from nicotinate
Step 1 of 1: nicotinate phosphoribosyltransferase (EC 6.3.4.21). Genes: DW352_04345 (A0A345ZSB7)
  5-phospho-alpha-D-ribose 1-diphosphate + nicotinate + ATP + H2O = nicotinate beta-D-ribonucleotide + ADP + phosphate + diphosphate [RHEA:36163]

Sub-pathway: quinolinate from L-kynurenine
Step 3 of 3: 3-hydroxyanthranilate 3,4-dioxygenase (EC 1.13.11.6). Genes: nbaC (DW352_07135, A0A345ZTR4)
  3-hydroxyanthranilate + O2 = (2Z,4Z)-2-amino-3-carboxymuconate 6-semialdehyde [RHEA:17953]

Sub-pathway: nicotinate D-ribonucleotide from quinolinate
Step 1 of 1: nicotinate-nucleotide diphosphorylase (carboxylating) (EC 2.4.2.19). Genes: nadC (DW352_15720, A0A345ZY47)
  nicotinate beta-D-ribonucleotide + CO2 + diphosphate = quinolinate + 5-phospho-alpha-D-ribose 1-diphosphate + 2 H(+) [RHEA:12733]

Sub-pathway: deamido-NAD(+) from nicotinate D-ribonucleotide
Step 1 of 1: nicotinate-nucleotide adenylyltransferase (EC 2.7.7.18). Genes: nadD (DW352_20155, A0A346A0D7)
  nicotinate beta-D-ribonucleotide + ATP + H(+) = deamido-NAD(+) + diphosphate [RHEA:22860]

Sub-pathway: NAD(+) from deamido-NAD(+) (L-Gln route)
Step 1 of 1: NAD(+) synthase (glutamine-hydrolyzing) (EC 6.3.5.1). Genes: nadE (DW352_08940, A0A345ZUM7)
  deamido-NAD(+) + L-glutamine + ATP + H2O = L-glutamate + AMP + diphosphate + NAD(+) + H(+) [RHEA:24384]
